(R)-pantothenate biosynthesis in Lacrimispora algidixylanolytica

Class: Cofactor biosynthesis. Proteins placed by automatic annotation (unreviewed entries).

Sub-pathway: (R)-pantoate from 3-methyl-2-oxobutanoate
Step 2 of 2: 2-dehydropantoate 2-reductase (EC 1.1.1.169). Genes: BET01_09440 (A0A419SUQ6), BET01_01975 (A0A419TCD3)
  (R)-pantoate + NADP(+) = 2-dehydropantoate + NADPH + H(+) [RHEA:16233]
